EMBL GEMs Marinobacter daqiaonensis CGMCC 1 9167: Transport, Inner Membrane
Organism: Marinobacter daqiaonensis CGMCC 1 9167
101 reactions and 55 genes.
The model file names no subsystems; reactions are grouped by the subsystem or pathway that their identifiers have in BiGG, VMH, KEGG or MetaCyc, so a group may be only a fragment of its pathway.

1. 2-Acyl-sn-glycero-3-phosphoethanolamine (n-C16:0) transporter via facilitated diffusion (periplasm)
   2-Acyl-sn-glycero-3-phosphoethanolamine (n-C16:0) [periplasm] => 2-Acyl-sn-glycero-3-phosphoethanolamine (n-C16:0) [cytosol]

2. 2-Acyl-sn-glycero-3-phosphoethanolamine (n-C18:0) transporter via facilitated diffusion (periplasm)
   2-Acyl-sn-glycero-3-phosphoethanolamine (n-C18:0) [periplasm] => 2-Acyl-sn-glycero-3-phosphoethanolamine (n-C18:0) [cytosol]

3. 2-Acyl-sn-glycero-3-phosphoglycerol (n-C12:0) transporter via facilitated diffusion (periplasm)
   2-Acyl-sn-glycero-3-phosphoglycerol (n-C12:0) [periplasm] => 2-Acyl-sn-glycero-3-phosphoglycerol (n-C12:0) [cytosol]

4. 2-Acyl-sn-glycero-3-phosphoglycerol (n-C14:1) transporter via facilitated diffusion (periplasm)
   2-Acyl-sn-glycero-3-phosphoglycerol (n-C14:1) [periplasm] => 2-Acyl-sn-glycero-3-phosphoglycerol (n-C14:1) [cytosol]

5. D Glycerate 2 phosphate phosphate antiporter periplasm
   Phosphate [cytosol] + D-Glycerate 2-phosphate [periplasm] => D-Glycerate 2-phosphate [cytosol] + Phosphate [periplasm]

6. 3,4DHBZ1t LPAREN pp RPAREN
   H+ [periplasm] + 3,4-Dihydroxybenzoate [periplasm] <=> H+ [cytosol] + 3,4-Dihydroxybenzoate [cytosol]
   Genes: WP_092010354.1

7. 3 Phospho D glycerate phosphate antiporter periplasm
   Phosphate [cytosol] + 3-Phospho-D-glycerate [periplasm] => 3-Phospho-D-glycerate [cytosol] + Phosphate [periplasm]

8. 4 hydroxyphenylacetate transport in via proton symport periplasm
   H+ [periplasm] + 4-Hydroxyphenylacetate [periplasm] => H+ [cytosol] + 4-Hydroxyphenylacetate [cytosol]

9. 4-hydroxy-L-threonine transport
   H+ [periplasm] + 4-Hydroxy-L-threonine [periplasm] <=> 4-Hydroxy-L-threonine [cytosol] + H+ [cytosol]

10. Cisaconitate transport periplasm
   Cis-Aconitate [periplasm] => Cis-Aconitate [cytosol]

11. Acetate reversible transport via proton symport (periplasm)
   Acetate [periplasm] + H+ [periplasm] <=> Acetate [cytosol] + H+ [cytosol]
   Genes: WP_092008286.1

12. Na+/Acetate symport (periplasm)
   Acetate [periplasm] + Sodium [periplasm] <=> Acetate [cytosol] + Sodium [cytosol]
   Genes: WP_092008286.1

13. Adenine transport via proton symport (reversible) (periplasm)
   Adenine [periplasm] + H+ [periplasm] <=> Adenine [cytosol] + H+ [cytosol]
   Genes: WP_092009699.1

14. D-alanyl-D-alanine (DalaDala) transport via ABC system (periplasm)
   ATP [cytosol] + H2O [cytosol] + D-Alanyl-D-alanine [periplasm] => ADP [cytosol] + D-Alanyl-D-alanine [cytosol] + H+ [cytosol] + Phosphate [cytosol]
   Genes: (WP_092008727.1 and WP_092008887.1 and WP_092010813.1 and WP_092010821.1 and WP_092013497.1) or (WP_092008887.1 and WP_092008889.1 and WP_092010813.1 and WP_092010821.1 and WP_092013497.1)

15. L-aspartate transport in via proton symport (periplasm)
   L-Aspartate [periplasm] + H+ [periplasm] => L-Aspartate [cytosol] + H+ [cytosol]
   Genes: WP_092008792.1

16. Butyrate transport via proton symport, reversible (periplasm)
   Butyrate (n-C4:0) [periplasm] + H+ [periplasm] <=> Butyrate (n-C4:0) [cytosol] + H+ [cytosol]
   Genes: WP_092008286.1

17. Butyrate transport via sodium symport (periplasm)
   Butyrate (n-C4:0) [periplasm] + Sodium [periplasm] => Butyrate (n-C4:0) [cytosol] + Sodium [cytosol]
   Genes: WP_092008286.1

18. Benzoate transport in via proton symport (periplasm)
   H+ [periplasm] + Benzoate [periplasm] => H+ [cytosol] + Benzoate [cytosol]
   Genes: WP_092014092.1

19. Calcium transport via ABC system (periplasm), EC 3.6.3.8
   ATP [cytosol] + H2O [cytosol] + Calcium [periplasm] => ADP [cytosol] + Calcium [cytosol] + H+ [cytosol] + Phosphate [cytosol]
   Genes: WP_092010365.1

20. L-Cysteinylglycine (Cys-Gly) transport via ABC system (periplasm)
   ATP [cytosol] + H2O [cytosol] + Cys-Gly [periplasm] => ADP [cytosol] + Cys-Gly [cytosol] + H+ [cytosol] + Phosphate [cytosol]
   Genes: (WP_092008727.1 and WP_092008887.1 and WP_092010813.1 and WP_092010821.1 and WP_092013497.1) or (WP_092008887.1 and WP_092008889.1 and WP_092010813.1 and WP_092010821.1 and WP_092013497.1)

21. Choline transport via proton symport (periplasm)
   Choline [periplasm] + H+ [periplasm] => Choline [cytosol] + H+ [cytosol]
   Genes: WP_092008820.1

22. CO2 transporter via diffusion (periplasm)
   CO2 [periplasm] <=> CO2 [cytosol]
   Genes: none (spontaneous)

23. D-alanine transport in via proton symport (periplasm)
   D-Alanine [periplasm] + H+ [periplasm] => D-Alanine [cytosol] + H+ [cytosol]

24. D-arabinose transport via proton symport (periplasm)
   H+ [periplasm] + D Arabinose [periplasm] => H+ [cytosol] + D Arabinose [cytosol]

25. Deoxy D ribose transport via proton symport periplasm
   H+ [periplasm] + Deoxyribose [periplasm] <=> H+ [cytosol] + Deoxyribose [cytosol]

26. Ethanol reversible transport via diffusion (periplasm)
   Ethanol [periplasm] <=> Ethanol [cytosol]
   Genes: none (spontaneous)

27. Fatty-acid--CoA ligase (isobutanoate transport via vectoral Co-A coupling)
   ATP [cytosol] + CoA [cytosol] + H+ [periplasm] + Isobutyrate [periplasm] => AMP [cytosol] + H+ [cytosol] + Diphosphate [cytosol] + Isobutyryl-CoA [cytosol]

28. Iron (II) transport via ABC system (GTP) (periplasm)
   GTP [cytosol] + H2O [cytosol] + Fe2+ [periplasm] => Fe2+ [cytosol] + GDP [cytosol] + H+ [cytosol] + Phosphate [cytosol]
   Genes: WP_092014221.1

29. Iron (III) transport via ABC system (GTP) (periplasm)
   GTP [cytosol] + H2O [cytosol] + Fe3+ [periplasm] => Fe3+ [cytosol] + GDP [cytosol] + H+ [cytosol] + Phosphate [cytosol]
   Genes: WP_092014221.1

30. Formamide transport
   Formamide [cytosol] <=> Formamide [periplasm]

31. Formate transport via diffusion (cytoplasm to periplasm)
   Formate [cytosol] => Formate [periplasm]

32. Sn-glycerol-3-phosphoglycerol transport via ABC system (periplasm)
   ATP [cytosol] + H2O [cytosol] + Glycerophosphoglycerol [periplasm] => ADP [cytosol] + Glycerophosphoglycerol [cytosol] + H+ [cytosol] + Phosphate [cytosol]

33. L-glutamate transport via proton symport, reversible (periplasm)
   L-Glutamate [periplasm] + H+ [periplasm] <=> L-Glutamate [cytosol] + H+ [cytosol]
   Genes: WP_092008792.1

34. Sn-Glycerol 3-phosphate transport via ABC system (periplasm), EC 3.6.3.20
   ATP [cytosol] + H2O [cytosol] + Glycerol 3-phosphate [periplasm] => ADP [cytosol] + Glycerol 3-phosphate [cytosol] + H+ [cytosol] + Phosphate [cytosol]

35. Glycerol transport via channel (periplasm)
   Glycerol [cytosol] <=> Glycerol [periplasm]
   Genes: none (spontaneous)

36. H2O transport via diffusion (periplasm)
   H2O [periplasm] <=> H2O [cytosol]
   Genes: none (spontaneous)

37. Hexanoate transport via proton symport, reversible (periplasm)
   H+ [periplasm] + Hexanoate (n-C6:0) [periplasm] <=> H+ [cytosol] + Hexanoate (n-C6:0) [cytosol]

38. ICITt kt
   H+ [periplasm] + Isocitrate [periplasm] <=> H+ [cytosol] + Isocitrate [cytosol]

39. L-isoleucine transport via ABC system (periplasm)
   ATP [cytosol] + H2O [cytosol] + L-Isoleucine [periplasm] => ADP [cytosol] + H+ [cytosol] + L-Isoleucine [cytosol] + Phosphate [cytosol]
   Genes: (WP_092010464.1 and WP_092010467.1 and WP_092010470.1 and WP_092010473.1 and WP_092010476.1) or (WP_092010467.1 and WP_092010470.1 and WP_092010473.1 and WP_092010476.1 and WP_092012889.1) or (WP_092013717.1 and WP_092013720.1 and WP_092013723.1 and WP_092013726.1 and WP_092013728.1)

40. KDO(2)-lipid IV A transport via ABC system (periplasm)
   ATP [cytosol] + H2O [cytosol] + KDO(2)-lipid IV(A) [cytosol] => ADP [cytosol] + H+ [cytosol] + Phosphate [cytosol] + KDO(2)-lipid IV(A) [periplasm]
   Genes: WP_092008947.1 or WP_092012216.1

41. L-leucine transport via ABC system (periplasm)
   ATP [cytosol] + H2O [cytosol] + L-Leucine [periplasm] => ADP [cytosol] + H+ [cytosol] + L-Leucine [cytosol] + Phosphate [cytosol]
   Genes: (WP_092010467.1 and WP_092010470.1 and WP_092010473.1 and WP_092010476.1) or (WP_092010464.1 and WP_092010467.1 and WP_092010470.1 and WP_092010473.1 and WP_092010476.1) or (WP_092010467.1 and WP_092010470.1 and WP_092010473.1 and WP_092010476.1 and WP_092012889.1) or (WP_092013717.1 and WP_092013720.1 and WP_092013723.1 and WP_092013726.1 and WP_092013728.1)

42. Methanol reversible transport via diffusion (periplasm)
   Methanol [periplasm] <=> Methanol [cytosol]
   Genes: none (spontaneous)

43. Ammonium transport out via K+ antiport (periplasm)
   Potassium [cytosol] + Ammonium [periplasm] => Ammonium [cytosol] + Potassium [periplasm]
   Genes: WP_092013545.1

44. Nitrate transport in via proton symport (periplasm)
   H+ [periplasm] + Nitrate [periplasm] => H+ [cytosol] + Nitrate [cytosol]
   Genes: WP_092010212.1

45. Oxaloacetate transport via proton symport 2 H  periplasm
   2 H+ [periplasm] + Oxaloacetate [periplasm] => 2 H+ [cytosol] + Oxaloacetate [cytosol]

46. Ornithine transport via ABC system (periplasm), EC 3.6.3.21
   ATP [cytosol] + H2O [cytosol] + Ornithine [periplasm] => ADP [cytosol] + H+ [cytosol] + Ornithine [cytosol] + Phosphate [cytosol]
   Genes: WP_092010408.1 and WP_092010411.1 and WP_092010414.1 and WP_092010417.1

47. Phosphatidate transport via ABC system (n-C12:0, periplasm)
   ATP [cytosol] + H2O [cytosol] + 1,2-didodecanoyl-sn-glycerol 3-phosphate [cytosol] => ADP [cytosol] + H+ [cytosol] + Phosphate [cytosol] + 1,2-didodecanoyl-sn-glycerol 3-phosphate [periplasm]
   Genes: WP_092008947.1 or WP_092012216.1 or WP_092014337.1

48. Phosphatidate transport via ABC system (n-C14:0, periplasm)
   ATP [cytosol] + H2O [cytosol] + 1,2-ditetradecanoyl-sn-glycerol 3-phosphate [cytosol] => ADP [cytosol] + H+ [cytosol] + Phosphate [cytosol] + 1,2-ditetradecanoyl-sn-glycerol 3-phosphate [periplasm]
   Genes: WP_092008947.1 or WP_092012216.1 or WP_092014337.1

49. Phosphatidate transport via ABC system (n-C14:1, periplasm)
   ATP [cytosol] + H2O [cytosol] + 1,2-ditetradec-7-enoyl-sn-glycerol 3-phosphate [cytosol] => ADP [cytosol] + H+ [cytosol] + Phosphate [cytosol] + 1,2-ditetradec-7-enoyl-sn-glycerol 3-phosphate [periplasm]
   Genes: WP_092008947.1 or WP_092012216.1 or WP_092014337.1

50. Phosphatidate transport via ABC system (n-C16:0, periplasm)
   ATP [cytosol] + H2O [cytosol] + 1,2-dihexadecanoyl-sn-glycerol 3-phosphate [cytosol] => ADP [cytosol] + H+ [cytosol] + Phosphate [cytosol] + 1,2-dihexadecanoyl-sn-glycerol 3-phosphate [periplasm]
   Genes: WP_092008947.1 or WP_092012216.1 or WP_092014337.1

51. Phosphatidate transport via ABC system (n-C16:1, periplasm)
   ATP [cytosol] + H2O [cytosol] + 1,2-dihexadec-9-enoyl-sn-glycerol 3-phosphate [cytosol] => ADP [cytosol] + H+ [cytosol] + Phosphate [cytosol] + 1,2-dihexadec-9-enoyl-sn-glycerol 3-phosphate [periplasm]
   Genes: WP_092008947.1 or WP_092012216.1 or WP_092014337.1

52. Phosphatidate transport via ABC system (n-C18:0, periplasm)
   ATP [cytosol] + H2O [cytosol] + 1,2-dioctadecanoyl-sn-glycerol 3-phosphate [cytosol] => ADP [cytosol] + H+ [cytosol] + Phosphate [cytosol] + 1,2-dioctadecanoyl-sn-glycerol 3-phosphate [periplasm]
   Genes: WP_092008947.1 or WP_092012216.1 or WP_092014337.1

53. Phosphatidate transport via ABC system (n-C18:1, periplasm)
   ATP [cytosol] + H2O [cytosol] + 1,2-dioctadec-11-enoyl-sn-glycerol 3-phosphate [cytosol] => ADP [cytosol] + H+ [cytosol] + Phosphate [cytosol] + 1,2-dioctadec-11-enoyl-sn-glycerol 3-phosphate [periplasm]
   Genes: WP_092008947.1 or WP_092012216.1 or WP_092014337.1

54. Phenylacetic acid transport via sodium symport MSF
   Sodium [periplasm] + Phenylacetic acid [periplasm] <=> Sodium [cytosol] + Phenylacetic acid [cytosol]

55. Phosphatidylethanolamine transport via ABC system (n-C12:0, periplasm)
   ATP [cytosol] + H2O [cytosol] + Phosphatidylethanolamine (didodecanoyl, n-C12:0) [cytosol] => ADP [cytosol] + H+ [cytosol] + Phosphate [cytosol] + Phosphatidylethanolamine (didodecanoyl, n-C12:0) [periplasm]
   Genes: WP_092008947.1 or WP_092012216.1 or WP_092014337.1

56. Phosphatidylethanolamine transport via ABC system (n-C14:0, periplasm)
   ATP [cytosol] + H2O [cytosol] + Phosphatidylethanolamine (ditetradecanoyl, n-C14:0) [cytosol] => ADP [cytosol] + H+ [cytosol] + Phosphate [cytosol] + Phosphatidylethanolamine (ditetradecanoyl, n-C14:0) [periplasm]
   Genes: WP_092008947.1 or WP_092012216.1 or WP_092014337.1

57. Phosphatidylethanolamine transport via ABC system (n-C14:1, periplasm)
   ATP [cytosol] + H2O [cytosol] + Phosphatidylethanolamine (ditetradec-7-enoyl, n-C14:1) [cytosol] => ADP [cytosol] + H+ [cytosol] + Phosphate [cytosol] + Phosphatidylethanolamine (ditetradec-7-enoyl, n-C14:1) [periplasm]
   Genes: WP_092008947.1 or WP_092012216.1 or WP_092014337.1

58. Phosphatidylethanolamine transport via ABC system (n-C16:0, periplasm)
   ATP [cytosol] + H2O [cytosol] + Phosphatidylethanolamine (dihexadecanoyl, n-C16:0) [cytosol] => ADP [cytosol] + H+ [cytosol] + Phosphate [cytosol] + Phosphatidylethanolamine (dihexadecanoyl, n-C16:0) [periplasm]
   Genes: WP_092008947.1 or WP_092012216.1 or WP_092014337.1

59. Phosphatidylethanolamine transport via ABC system (n-C16:1, periplasm)
   ATP [cytosol] + H2O [cytosol] + Phosphatidylethanolamine (dihexadec-9enoyl, n-C16:1) [cytosol] => ADP [cytosol] + H+ [cytosol] + Phosphate [cytosol] + Phosphatidylethanolamine (dihexadec-9enoyl, n-C16:1) [periplasm]
   Genes: WP_092008947.1 or WP_092012216.1 or WP_092014337.1

60. Phosphatidylethanolamine transport via ABC system (n-C18:0, periplasm)
   ATP [cytosol] + H2O [cytosol] + Phosphatidylethanolamine (dioctadecanoyl, n-C18:0) [cytosol] => ADP [cytosol] + H+ [cytosol] + Phosphate [cytosol] + Phosphatidylethanolamine (dioctadecanoyl, n-C18:0) [periplasm]
   Genes: WP_092008947.1 or WP_092012216.1 or WP_092014337.1

61. Phosphatidylethanolamine transport via ABC system (n-C18:1, periplasm)
   ATP [cytosol] + H2O [cytosol] + Phosphatidylethanolamine (dioctadec-11-enoyl, n-C18:1) [cytosol] => ADP [cytosol] + H+ [cytosol] + Phosphate [cytosol] + Phosphatidylethanolamine (dioctadec-11-enoyl, n-C18:1) [periplasm]
   Genes: WP_092008947.1 or WP_092012216.1 or WP_092014337.1

62. Phosphatidylglycerol transport via ABC system (n-C12:0, periplasm)
   ATP [cytosol] + H2O [cytosol] + Phosphatidylglycerol (didodecanoyl, n-C12:0) [cytosol] => ADP [cytosol] + H+ [cytosol] + Phosphate [cytosol] + Phosphatidylglycerol (didodecanoyl, n-C12:0) [periplasm]
   Genes: WP_092008947.1 or WP_092012216.1 or WP_092014337.1

63. Phosphatidylglycerol transport via ABC system (n-C14:0, periplasm)
   ATP [cytosol] + H2O [cytosol] + Phosphatidylglycerol (ditetradecanoyl, n-C14:0) [cytosol] => ADP [cytosol] + H+ [cytosol] + Phosphate [cytosol] + Phosphatidylglycerol (ditetradecanoyl, n-C14:0) [periplasm]
   Genes: WP_092008947.1 or WP_092012216.1 or WP_092014337.1

64. Phosphatidylglycerol transport via ABC system (n-C14:1, periplasm)
   ATP [cytosol] + H2O [cytosol] + Phosphatidylglycerol (ditetradec-7-enoyl, n-C14:1) [cytosol] => ADP [cytosol] + H+ [cytosol] + Phosphate [cytosol] + Phosphatidylglycerol (ditetradec-7-enoyl, n-C14:1) [periplasm]
   Genes: WP_092008947.1 or WP_092012216.1 or WP_092014337.1

65. Phosphatidylglycerol transport via ABC system (n-C16:0, periplasm)
   ATP [cytosol] + H2O [cytosol] + Phosphatidylglycerol (dihexadecanoyl, n-C16:0) [cytosol] => ADP [cytosol] + H+ [cytosol] + Phosphate [cytosol] + Phosphatidylglycerol (dihexadecanoyl, n-C16:0) [periplasm]
   Genes: WP_092008947.1 or WP_092012216.1 or WP_092014337.1

66. Phosphatidylglycerol transport via ABC system (n-C16:1, periplasm)
   ATP [cytosol] + H2O [cytosol] + Phosphatidylglycerol (dihexadec-9-enoyl, n-C16:1) [cytosol] => ADP [cytosol] + H+ [cytosol] + Phosphate [cytosol] + Phosphatidylglycerol (dihexadec-9-enoyl, n-C16:1) [periplasm]
   Genes: WP_092008947.1 or WP_092012216.1 or WP_092014337.1

67. Phosphatidylglycerol transport via ABC system (n-C18:0, periplasm)
   ATP [cytosol] + H2O [cytosol] + Phosphatidylglycerol (dioctadecanoyl, n-C18:0) [cytosol] => ADP [cytosol] + H+ [cytosol] + Phosphate [cytosol] + Phosphatidylglycerol (dioctadecanoyl, n-C18:0) [periplasm]
   Genes: WP_092008947.1 or WP_092012216.1 or WP_092014337.1

68. Phosphatidylglycerol transport via ABC system (n-C18:1, periplasm)
   ATP [cytosol] + H2O [cytosol] + Phosphatidylglycerol (dioctadec-11-enoyl, n-C18:1) [cytosol] => ADP [cytosol] + H+ [cytosol] + Phosphate [cytosol] + Phosphatidylglycerol (dioctadec-11-enoyl, n-C18:1) [periplasm]
   Genes: WP_092008947.1 or WP_092012216.1 or WP_092014337.1

69. Phosphatidylglycerophosphate transport via ABC system (n-C12:0, periplasm)
   ATP [cytosol] + H2O [cytosol] + Phosphatidylglycerophosphate (didodecanoyl, n-C12:0) [cytosol] => ADP [cytosol] + H+ [cytosol] + Phosphate [cytosol] + Phosphatidylglycerophosphate (didodecanoyl, n-C12:0) [periplasm]
   Genes: WP_092008947.1 or WP_092012216.1 or WP_092014337.1

70. Phosphatidylglycerophosphate transport via ABC system (n-C14:0, periplasm)
   ATP [cytosol] + H2O [cytosol] + Phosphatidylglycerophosphate (ditetradecanoyl, n-C14:0) [cytosol] => ADP [cytosol] + H+ [cytosol] + Phosphate [cytosol] + Phosphatidylglycerophosphate (ditetradecanoyl, n-C14:0) [periplasm]
   Genes: WP_092008947.1 or WP_092012216.1 or WP_092014337.1

71. Phosphatidylglycerophosphate transport via ABC system (n-C14:1, periplasm)
   ATP [cytosol] + H2O [cytosol] + Phosphatidylglycerophosphate (ditetradec-7-enoyl, n-C14:1) [cytosol] => ADP [cytosol] + H+ [cytosol] + Phosphate [cytosol] + Phosphatidylglycerophosphate (ditetradec-7-enoyl, n-C14:1) [periplasm]
   Genes: WP_092008947.1 or WP_092012216.1 or WP_092014337.1

72. Phosphatidylglycerophosphate transport via ABC system (n-C16:0, periplasm)
   ATP [cytosol] + H2O [cytosol] + Phosphatidylglycerophosphate (dihexadecanoyl, n-C16:0) [cytosol] => ADP [cytosol] + H+ [cytosol] + Phosphate [cytosol] + Phosphatidylglycerophosphate (dihexadecanoyl, n-C16:0) [periplasm]
   Genes: WP_092008947.1 or WP_092012216.1 or WP_092014337.1

73. Phosphatidylglycerophosphate transport via ABC system (n-C16:1, periplasm)
   ATP [cytosol] + H2O [cytosol] + Phosphatidylglycerophosphate (dihexadec-9-enoyl, n-C16:1) [cytosol] => ADP [cytosol] + H+ [cytosol] + Phosphate [cytosol] + Phosphatidylglycerophosphate (dihexadec-9-enoyl, n-C16:1) [periplasm]
   Genes: WP_092008947.1 or WP_092012216.1 or WP_092014337.1

74. Phosphatidylglycerophosphate transport via ABC system (n-C18:0, periplasm)
   ATP [cytosol] + H2O [cytosol] + Phosphatidylglycerophosphate (dioctadecanoyl, n-C18:0) [cytosol] => ADP [cytosol] + H+ [cytosol] + Phosphate [cytosol] + Phosphatidylglycerophosphate (dioctadecanoyl, n-C18:0) [periplasm]
   Genes: WP_092008947.1 or WP_092012216.1 or WP_092014337.1

75. Phosphatidylglycerophosphate transport via ABC system (n-C18:1, periplasm)
   ATP [cytosol] + H2O [cytosol] + Phosphatidylglycerophosphate (dioctadec-11-enoyl, n-C18:1) [cytosol] => ADP [cytosol] + H+ [cytosol] + Phosphate [cytosol] + Phosphatidylglycerophosphate (dioctadec-11-enoyl, n-C18:1) [periplasm]
   Genes: WP_092008947.1 or WP_092012216.1 or WP_092014337.1

76. H+/Propionate symporter (periplasm)
   H+ [periplasm] + Propionate (n-C3:0) [periplasm] => H+ [cytosol] + Propionate (n-C3:0) [cytosol]
   Genes: WP_092008286.1

77. Na+/Propionate symporter (periplasm)
   Sodium [periplasm] + Propionate (n-C3:0) [periplasm] => Sodium [cytosol] + Propionate (n-C3:0) [cytosol]
   Genes: WP_092008286.1 or WP_092009149.1

78. Propanol transport in via proton symport (periplasm)
   H+ [periplasm] + 1-Propanol [periplasm] => H+ [cytosol] + 1-Propanol [cytosol]

79. L-Prolinylglycine (Pro-Gly) transport via ABC system (periplasm)
   ATP [cytosol] + H2O [cytosol] + L-Prolinylglycine [periplasm] => ADP [cytosol] + H+ [cytosol] + Phosphate [cytosol] + L-Prolinylglycine [cytosol]
   Genes: (WP_092008727.1 and WP_092008887.1 and WP_092010813.1 and WP_092010821.1 and WP_092013497.1) or (WP_092008887.1 and WP_092008889.1 and WP_092010813.1 and WP_092010821.1 and WP_092013497.1)

80. Na+/Proline-L symporter (periplasm)
   Sodium [periplasm] + L-Proline [periplasm] => Sodium [cytosol] + L-Proline [cytosol]
   Genes: WP_092009149.1

81. Putrescine transport via ABC system (periplasm), EC 3.6.3.31
   ATP [cytosol] + H2O [cytosol] + Putrescine [periplasm] => ADP [cytosol] + H+ [cytosol] + Phosphate [cytosol] + Putrescine [cytosol]
   Genes: WP_092012044.1 or (WP_092010984.1 and WP_092011958.1 and WP_092011963.1 and WP_092013606.1) or (WP_092011958.1 and WP_092011961.1 and WP_092011963.1 and WP_092013606.1) or (WP_092011958.1 and WP_092011963.1 and WP_092012044.1 and WP_092013606.1)

82. Pyruvate reversible transport via proton symport (periplasm)
   H+ [periplasm] + Pyruvate [periplasm] <=> H+ [cytosol] + Pyruvate [cytosol]
   Genes: WP_092008286.1

83. Pyruvate transport via sodium symport
   Sodium [periplasm] + Pyruvate [periplasm] => Sodium [cytosol] + Pyruvate [cytosol]
   Genes: WP_092008286.1

84. Salmochelin S4 transport via ABC system periplasm
   ATP [cytosol] + H2O [cytosol] + Salmochelin-S4 [cytosol] => ADP [cytosol] + H+ [cytosol] + Phosphate [cytosol] + Salmochelin-S4 [periplasm]
   Genes: WP_092014337.1

85. Spermidine transport out via proton antiport (periplasm)
   Spermidine [cytosol] + H+ [periplasm] => H+ [cytosol] + Spermidine [periplasm]
   Genes: WP_092011732.1

86. Taurine transport via ABC system (periplasm), EC 3.6.3.36
   ATP [cytosol] + H2O [cytosol] + Taurine [periplasm] => ADP [cytosol] + H+ [cytosol] + Phosphate [cytosol] + Taurine [cytosol]

87. UHBZ1t LPAREN pp RPAREN
   H+ [periplasm] + 4-Hydroxybenzoate [periplasm] <=> 4-Hydroxybenzoate [cytosol] + H+ [cytosol]
   Genes: WP_092010354.1

88. L-valine transport via ABC system (periplasm)
   ATP [cytosol] + H2O [cytosol] + L-Valine [periplasm] => ADP [cytosol] + H+ [cytosol] + Phosphate [cytosol] + L-Valine [cytosol]
   Genes: (WP_092010464.1 and WP_092010467.1 and WP_092010470.1 and WP_092010473.1 and WP_092010476.1) or (WP_092010467.1 and WP_092010470.1 and WP_092010473.1 and WP_092010476.1 and WP_092012889.1) or (WP_092013717.1 and WP_092013720.1 and WP_092013723.1 and WP_092013726.1 and WP_092013728.1)

89. L-arginine transport via ABC system (periplasm), EC 3.6.3.21
   ATP [cytosol] + H2O [cytosol] + L-Arginine [periplasm] => ADP [cytosol] + L-Arginine [cytosol] + H+ [cytosol] + Phosphate [cytosol]
   Genes: WP_092010408.1 and WP_092010411.1 and WP_092010414.1 and WP_092010417.1

90. L-arginine transport out via proton antiport (cytoplasm to periplasm)
   L-Arginine [cytosol] + H+ [periplasm] => H+ [cytosol] + L-Arginine [periplasm]
   Genes: WP_092014392.1

91. L-cysteine export via ABC system (cytoplasm to periplasm), EC 3.6.3.21
   ATP [cytosol] + L-Cysteine [cytosol] + H2O [cytosol] => ADP [cytosol] + H+ [cytosol] + Phosphate [cytosol] + L-Cysteine [periplasm]
   Genes: WP_092008664.1 and WP_092008665.1

92. L-cysteine uptake via ABC system (periplasm), EC 3.6.3.21
   ATP [cytosol] + H2O [cytosol] + L-Cysteine [periplasm] => ADP [cytosol] + L-Cysteine [cytosol] + H+ [cytosol] + Phosphate [cytosol]

93. L-cysteine export via facilitated transport
   L-Cysteine [cytosol] => L-Cysteine [periplasm]
   Genes: WP_092013402.1

94. Glutathione export via ABC system (cytoplasm to periplasm)
   ATP [cytosol] + Reduced glutathione [cytosol] + H2O [cytosol] => ADP [cytosol] + H+ [cytosol] + Phosphate [cytosol] + Reduced glutathione [periplasm]
   Genes: WP_092008664.1 and WP_092008665.1

95. Reduced glutathione via ABC system (periplasm)
   ATP [cytosol] + H2O [cytosol] + Reduced glutathione [periplasm] => ADP [cytosol] + Reduced glutathione [cytosol] + H+ [cytosol] + Phosphate [cytosol]
   Genes: (WP_092008728.1 and WP_092008888.1 and WP_092008889.1 and WP_092010813.1) or (WP_092008728.1 and WP_092008888.1 and WP_092008889.1 and WP_092013251.1)

96. Indole transport via proton symport, irreversible (periplasm)
   H+ [cytosol] + Indole [cytosol] => H+ [periplasm] + Indole [periplasm]
   Genes: WP_092011097.1 or WP_092012110.1 or (WP_092012545.1 and WP_092012547.1) or (WP_092012545.1 and WP_092012547.1 and WP_092016310.1)

97. Indole transport via proton symport, reversible (periplasm)
   H+ [periplasm] + Indole [periplasm] <=> H+ [cytosol] + Indole [cytosol]

98. L-lysine transport via ABC system (periplasm), EC 3.6.3.21
   ATP [cytosol] + H2O [cytosol] + L-Lysine [periplasm] => ADP [cytosol] + H+ [cytosol] + L-Lysine [cytosol] + Phosphate [cytosol]
   Genes: WP_092010408.1 and WP_092010411.1 and WP_092010414.1 and WP_092010417.1

99. L-lysine transport out via proton antiport (cytoplasm to periplasm)
   L-Lysine [cytosol] + H+ [periplasm] => H+ [cytosol] + L-Lysine [periplasm]
   Genes: WP_092014392.1

100. L-threonine transport via ABC system (periplasm)
   ATP [cytosol] + H2O [cytosol] + L-Threonine [periplasm] => ADP [cytosol] + H+ [cytosol] + Phosphate [cytosol] + L-Threonine [cytosol]
   Genes: (WP_092010464.1 and WP_092010467.1 and WP_092010470.1 and WP_092010473.1 and WP_092010476.1) or (WP_092010467.1 and WP_092010470.1 and WP_092010473.1 and WP_092010476.1 and WP_092012889.1)

101. L-threonine efflux transport via proton antiport (periplasm)
   L-Threonine [cytosol] + H+ [periplasm] => H+ [cytosol] + L-Threonine [periplasm]
   Genes: WP_092015669.1

Genes: WP_092010354.1, WP_092008286.1, WP_092009699.1, WP_092008727.1, WP_092008887.1, WP_092010813.1, WP_092010821.1, WP_092013497.1, WP_092008889.1, WP_092010408.1, WP_092010411.1, WP_092010414.1, WP_092010417.1, WP_092014392.1, WP_092008792.1, WP_092014092.1, WP_092010365.1, WP_092008820.1, WP_092008664.1, WP_092008665.1, WP_092013402.1, WP_092014221.1, WP_092008728.1, WP_092008888.1, WP_092013251.1, WP_092010464.1, WP_092010467.1, WP_092010470.1, WP_092010473.1, WP_092010476.1, WP_092012889.1, WP_092013717.1, WP_092013720.1, WP_092013723.1, WP_092013726.1, WP_092013728.1, WP_092011097.1, WP_092012110.1, WP_092012545.1, WP_092012547.1, WP_092016310.1, WP_092008947.1, WP_092012216.1, WP_092013545.1, WP_092010212.1, WP_092014337.1, WP_092009149.1, WP_092012044.1, WP_092010984.1, WP_092011958.1, WP_092011963.1, WP_092013606.1, WP_092011961.1, WP_092011732.1, WP_092015669.1